Organism: Vitis vinifera
Source: PlantRegMap
Method: promoter scan with the factor's binding motif, no further support

Genes with the motif in their promoter (942):
GSVIVG01000025001, GSVIVG01000030001, GSVIVG01000036001, GSVIVG01000041001, GSVIVG01000050001, GSVIVG01000132001, GSVIVG01000134001, GSVIVG01000159001, GSVIVG01000176001, GSVIVG01000205001, GSVIVG01000212001, GSVIVG01000248001, GSVIVG01000416001, GSVIVG01000440001, GSVIVG01000493001, GSVIVG01000558001, GSVIVG01000601001, GSVIVG01000659001, GSVIVG01000663001, GSVIVG01000711001, GSVIVG01000763001, GSVIVG01000848001, GSVIVG01000935001, GSVIVG01000974001, GSVIVG01001149001,
GSVIVG01001187001, GSVIVG01001194001, GSVIVG01001292001, GSVIVG01001307001, GSVIVG01001935001, GSVIVG01001951001, GSVIVG01001984001, GSVIVG01001996001, GSVIVG01002014001, GSVIVG01002034001, GSVIVG01002333001, GSVIVG01002334001, GSVIVG01002499001, GSVIVG01002632001, GSVIVG01002756001, GSVIVG01002818001, GSVIVG01002819001, GSVIVG01003018001, GSVIVG01003136001, GSVIVG01003137001, GSVIVG01003141001, GSVIVG01003188001, GSVIVG01003209001, GSVIVG01003294001, GSVIVG01003308001,
GSVIVG01003343001, GSVIVG01003348001, GSVIVG01003433001, GSVIVG01003453001, GSVIVG01003495001, GSVIVG01003650001, GSVIVG01003663001, GSVIVG01003750001, GSVIVG01003765001, GSVIVG01003790001, GSVIVG01003829001, GSVIVG01003897001, GSVIVG01003923001, GSVIVG01003975001, GSVIVG01003976001, GSVIVG01004075001, GSVIVG01004111001, GSVIVG01004272001, GSVIVG01004911001, GSVIVG01004933001, GSVIVG01005141001, GSVIVG01005210001, GSVIVG01005219001, GSVIVG01005301001, GSVIVG01005550001,
GSVIVG01005667001, GSVIVG01005680001, GSVIVG01005720001, GSVIVG01005968001, GSVIVG01006004001, GSVIVG01006120001, GSVIVG01006248001, GSVIVG01006276001, GSVIVG01006329001, GSVIVG01006449001, GSVIVG01006504001, GSVIVG01006533001, GSVIVG01006641001, GSVIVG01006655001, GSVIVG01006674001, GSVIVG01006688001, GSVIVG01006790001, GSVIVG01006926001, GSVIVG01007075001, GSVIVG01007151001, GSVIVG01007190001, GSVIVG01007191001, GSVIVG01007246001, GSVIVG01007375001, GSVIVG01007431001,
GSVIVG01007449001, GSVIVG01007522001, GSVIVG01007575001, GSVIVG01007621001, GSVIVG01007683001, GSVIVG01007731001, GSVIVG01007733001, GSVIVG01007758001, GSVIVG01007763001, GSVIVG01007765001, GSVIVG01007784001, GSVIVG01007812001, GSVIVG01007874001, GSVIVG01007875001, GSVIVG01007912001, GSVIVG01007923001, GSVIVG01007927001, GSVIVG01007963001, GSVIVG01007964001, GSVIVG01007991001, GSVIVG01007992001, GSVIVG01008025001, GSVIVG01008040001, GSVIVG01008044001, GSVIVG01008047001,
GSVIVG01008053001, GSVIVG01008104001, GSVIVG01008159001, GSVIVG01008169001, GSVIVG01008206001, GSVIVG01008336001, GSVIVG01008411001, GSVIVG01008430001, GSVIVG01008431001, GSVIVG01008461001, GSVIVG01008534001, GSVIVG01008552001, GSVIVG01008583001, GSVIVG01008606001, GSVIVG01008631001, GSVIVG01008676001, GSVIVG01008733001, GSVIVG01008742001, GSVIVG01008768001, GSVIVG01008795001, GSVIVG01008821001, GSVIVG01008839001, GSVIVG01008848001, GSVIVG01008885001, GSVIVG01008891001,
GSVIVG01008900001, GSVIVG01008930001, GSVIVG01008945001, GSVIVG01009021001, GSVIVG01009043001, GSVIVG01009074001, GSVIVG01009098001, GSVIVG01009128001, GSVIVG01009175001, GSVIVG01009192001, GSVIVG01009271001, GSVIVG01009278001, GSVIVG01009286001, GSVIVG01009316001, GSVIVG01009327001, GSVIVG01009347001, GSVIVG01009358001, GSVIVG01009414001, GSVIVG01009437001, GSVIVG01009515001, GSVIVG01009556001, GSVIVG01009561001, GSVIVG01009634001, GSVIVG01009645001, GSVIVG01009650001,
GSVIVG01009657001, GSVIVG01009662001, GSVIVG01009681001, GSVIVG01009696001, GSVIVG01009725001, GSVIVG01009728001, GSVIVG01009765001, GSVIVG01009806001, GSVIVG01009807001, GSVIVG01009860001, GSVIVG01009897001, GSVIVG01009900001, GSVIVG01009933001, GSVIVG01009940001, GSVIVG01009950001, GSVIVG01009973001, GSVIVG01009979001, GSVIVG01010071001, GSVIVG01010108001, GSVIVG01010181001, GSVIVG01010186001, GSVIVG01010187001, GSVIVG01010291001, GSVIVG01010316001, GSVIVG01010476001,
GSVIVG01010479001, GSVIVG01010498001, GSVIVG01010616001, GSVIVG01010631001, GSVIVG01010638001, GSVIVG01010659001, GSVIVG01010724001, GSVIVG01010750001, GSVIVG01010764001, GSVIVG01010790001, GSVIVG01010867001, GSVIVG01010974001, GSVIVG01010987001, GSVIVG01011033001, GSVIVG01011054001, GSVIVG01011068001, GSVIVG01011100001, GSVIVG01011226001, GSVIVG01011409001, GSVIVG01011433001, GSVIVG01011524001, GSVIVG01011528001, GSVIVG01011562001, GSVIVG01011573001, GSVIVG01011597001,
GSVIVG01011625001, GSVIVG01011679001, GSVIVG01011682001, GSVIVG01011701001, GSVIVG01011745001, GSVIVG01011747001, GSVIVG01011755001, GSVIVG01011760001, GSVIVG01011764001, GSVIVG01011781001, GSVIVG01011812001, GSVIVG01011821001, GSVIVG01011861001, GSVIVG01011863001, GSVIVG01011891001, GSVIVG01011932001, GSVIVG01011963001, GSVIVG01011986001, GSVIVG01012051001, GSVIVG01012068001, GSVIVG01012130001, GSVIVG01012172001, GSVIVG01012193001, GSVIVG01012198001, GSVIVG01012227001,
GSVIVG01012300001, GSVIVG01012328001, GSVIVG01012377001, GSVIVG01012385001, GSVIVG01012510001, GSVIVG01012617001, GSVIVG01012731001, GSVIVG01012733001, GSVIVG01012741001, GSVIVG01012776001, GSVIVG01012841001, GSVIVG01012845001, GSVIVG01012854001, GSVIVG01012867001, GSVIVG01012890001, GSVIVG01012985001, GSVIVG01013013001, GSVIVG01013023001, GSVIVG01013060001, GSVIVG01013129001, GSVIVG01013142001, GSVIVG01013161001, GSVIVG01013204001, GSVIVG01013218001, GSVIVG01013222001,
GSVIVG01013247001, GSVIVG01013270001, GSVIVG01013364001, GSVIVG01013385001, GSVIVG01013407001, GSVIVG01013421001, GSVIVG01013468001, GSVIVG01013481001, GSVIVG01013494001, GSVIVG01013634001, GSVIVG01013699001, GSVIVG01013724001, GSVIVG01013877001, GSVIVG01013911001, GSVIVG01013987001, GSVIVG01014020001, GSVIVG01014140001, GSVIVG01014151001, GSVIVG01014169001, GSVIVG01014282001, GSVIVG01014284001, GSVIVG01014313001, GSVIVG01014381001, GSVIVG01014403001, GSVIVG01014428001,
GSVIVG01014430001, GSVIVG01014462001, GSVIVG01014481001, GSVIVG01014484001, GSVIVG01014490001, GSVIVG01014622001, GSVIVG01014672001, GSVIVG01014714001, GSVIVG01014730001, GSVIVG01014866001, GSVIVG01014872001, GSVIVG01014951001, GSVIVG01014961001, GSVIVG01014962001, GSVIVG01014973001, GSVIVG01014995001, GSVIVG01015006001, GSVIVG01015053001, GSVIVG01015055001, GSVIVG01015078001, GSVIVG01015124001, GSVIVG01015183001, GSVIVG01015211001, GSVIVG01015231001, GSVIVG01015234001,
GSVIVG01015235001, GSVIVG01015251001, GSVIVG01015266001, GSVIVG01015275001, GSVIVG01015310001, GSVIVG01015342001, GSVIVG01015364001, GSVIVG01015367001, GSVIVG01015379001, GSVIVG01015391001, GSVIVG01015419001, GSVIVG01015493001, GSVIVG01015571001, GSVIVG01015572001, GSVIVG01015682001, GSVIVG01015819001, GSVIVG01015851001, GSVIVG01015862001, GSVIVG01015912001, GSVIVG01015960001, GSVIVG01015989001, GSVIVG01016101001, GSVIVG01016116001, GSVIVG01016176001, GSVIVG01016184001,
GSVIVG01016187001, GSVIVG01016197001, GSVIVG01016238001, GSVIVG01016320001, GSVIVG01016353001, GSVIVG01016366001, GSVIVG01016368001, GSVIVG01016411001, GSVIVG01016422001, GSVIVG01016438001, GSVIVG01016487001, GSVIVG01016489001, GSVIVG01016509001, GSVIVG01016581001, GSVIVG01016596001, GSVIVG01016599001, GSVIVG01016610001, GSVIVG01016615001, GSVIVG01016712001, GSVIVG01016716001, GSVIVG01016724001, GSVIVG01016847001, GSVIVG01016891001, GSVIVG01016892001, GSVIVG01016893001,
GSVIVG01016913001, GSVIVG01016927001, GSVIVG01016929001, GSVIVG01016951001, GSVIVG01016997001, GSVIVG01017081001, GSVIVG01017082001, GSVIVG01017130001, GSVIVG01017147001, GSVIVG01017151001, GSVIVG01017212001, GSVIVG01017422001, GSVIVG01017451001, GSVIVG01017522001, GSVIVG01017543001, GSVIVG01017675001, GSVIVG01017699001, GSVIVG01017760001, GSVIVG01017832001, GSVIVG01017835001, GSVIVG01017859001, GSVIVG01017876001, GSVIVG01017882001, GSVIVG01017918001, GSVIVG01017926001,
GSVIVG01017929001, GSVIVG01017978001, GSVIVG01018044001, GSVIVG01018077001, GSVIVG01018139001, GSVIVG01018169001, GSVIVG01018233001, GSVIVG01018280001, GSVIVG01018286001, GSVIVG01018431001, GSVIVG01018599001, GSVIVG01018616001, GSVIVG01018629001, GSVIVG01018756001, GSVIVG01018767001, GSVIVG01018820001, GSVIVG01018870001, GSVIVG01018929001, GSVIVG01018946001, GSVIVG01018966001, GSVIVG01018984001, GSVIVG01018988001, GSVIVG01019028001, GSVIVG01019382001, GSVIVG01019383001,
GSVIVG01019483001, GSVIVG01019540001, GSVIVG01019566001, GSVIVG01019602001, GSVIVG01019607001, GSVIVG01019642001, GSVIVG01019643001, GSVIVG01019663001, GSVIVG01019711001, GSVIVG01019757001, GSVIVG01019804001, GSVIVG01019820001, GSVIVG01019832001, GSVIVG01019836001, GSVIVG01019850001, GSVIVG01019878001, GSVIVG01019890001, GSVIVG01019969001, GSVIVG01019980001, GSVIVG01020069001, GSVIVG01020073001, GSVIVG01020185001, GSVIVG01020187001, GSVIVG01020190001, GSVIVG01020204001,
GSVIVG01020224001, GSVIVG01020240001, GSVIVG01020415001, GSVIVG01020448001, GSVIVG01020500001, GSVIVG01020534001, GSVIVG01020536001, GSVIVG01020560001, GSVIVG01020636001, GSVIVG01020684001, GSVIVG01020748001, GSVIVG01020809001, GSVIVG01020812001, GSVIVG01021014001, GSVIVG01021098001, GSVIVG01021103001, GSVIVG01021150001, GSVIVG01021221001, GSVIVG01021250001, GSVIVG01021262001, GSVIVG01021310001, GSVIVG01021385001, GSVIVG01021392001, GSVIVG01021434001, GSVIVG01021447001,
GSVIVG01021512001, GSVIVG01021513001, GSVIVG01021532001, GSVIVG01021550001, GSVIVG01021582001, GSVIVG01021584001, GSVIVG01021847001, GSVIVG01021910001, GSVIVG01021932001, GSVIVG01022020001, GSVIVG01022072001, GSVIVG01022078001, GSVIVG01022112001, GSVIVG01022126001, GSVIVG01022194001, GSVIVG01022201001, GSVIVG01022210001, GSVIVG01022217001, GSVIVG01022271001, GSVIVG01022593001, GSVIVG01022598001, GSVIVG01022666001, GSVIVG01022838001, GSVIVG01022862001, GSVIVG01022867001,
GSVIVG01022921001, GSVIVG01023018001, GSVIVG01023030001, GSVIVG01023141001, GSVIVG01023156001, GSVIVG01023233001, GSVIVG01023254001, GSVIVG01023260001, GSVIVG01023340001, GSVIVG01023362001, GSVIVG01023401001, GSVIVG01023482001, GSVIVG01023516001, GSVIVG01023525001, GSVIVG01023569001, GSVIVG01023609001, GSVIVG01023629001, GSVIVG01023658001, GSVIVG01023713001, GSVIVG01023771001, GSVIVG01023783001, GSVIVG01023835001, GSVIVG01023859001, GSVIVG01023867001, GSVIVG01023897001,
GSVIVG01023970001, GSVIVG01023972001, GSVIVG01023991001, GSVIVG01024034001, GSVIVG01024045001, GSVIVG01024055001, GSVIVG01024061001, GSVIVG01024152001, GSVIVG01024190001, GSVIVG01024203001, GSVIVG01024321001, GSVIVG01024393001, GSVIVG01024432001, GSVIVG01024476001, GSVIVG01024558001, GSVIVG01024598001, GSVIVG01024688001, GSVIVG01024699001, GSVIVG01024745001, GSVIVG01024746001, GSVIVG01024807001, GSVIVG01024808001, GSVIVG01024820001, GSVIVG01024947001, GSVIVG01025023001,
GSVIVG01025038001, GSVIVG01025043001, GSVIVG01025062001, GSVIVG01025063001, GSVIVG01025064001, GSVIVG01025065001, GSVIVG01025087001, GSVIVG01025088001, GSVIVG01025105001, GSVIVG01025166001, GSVIVG01025203001, GSVIVG01025212001, GSVIVG01025247001, GSVIVG01025268001, GSVIVG01025298001, GSVIVG01025364001, GSVIVG01025374001, GSVIVG01025383001, GSVIVG01025405001, GSVIVG01025426001, GSVIVG01025515001, GSVIVG01025525001, GSVIVG01025535001, GSVIVG01025551001, GSVIVG01025552001,
GSVIVG01025578001, GSVIVG01025583001, GSVIVG01025600001, GSVIVG01025619001, GSVIVG01025620001, GSVIVG01025621001, GSVIVG01025695001, GSVIVG01025767001, GSVIVG01025851001, GSVIVG01025852001, GSVIVG01025856001, GSVIVG01025859001, GSVIVG01025936001, GSVIVG01026043001, GSVIVG01026069001, GSVIVG01026090001, GSVIVG01026108001, GSVIVG01026145001, GSVIVG01026230001, GSVIVG01026248001, GSVIVG01026339001, GSVIVG01026376001, GSVIVG01026485001, GSVIVG01026487001, GSVIVG01026494001,
GSVIVG01026577001, GSVIVG01026580001, GSVIVG01026599001, GSVIVG01026939001, GSVIVG01026952001, GSVIVG01026968001, GSVIVG01026975001, GSVIVG01026991001, GSVIVG01027020001, GSVIVG01027057001, GSVIVG01027134001, GSVIVG01027196001, GSVIVG01027229001, GSVIVG01027263001, GSVIVG01027402001, GSVIVG01027443001, GSVIVG01027447001, GSVIVG01027519001, GSVIVG01027536001, GSVIVG01027569001, GSVIVG01027580001, GSVIVG01027593001, GSVIVG01027632001, GSVIVG01027638001, GSVIVG01027661001,
GSVIVG01027662001, GSVIVG01027686001, GSVIVG01027720001, GSVIVG01027755001, GSVIVG01027772001, GSVIVG01027833001, GSVIVG01027849001, GSVIVG01027891001, GSVIVG01027936001, GSVIVG01027990001, GSVIVG01027997001, GSVIVG01028043001, GSVIVG01028045001, GSVIVG01028075001, GSVIVG01028125001, GSVIVG01028135001, GSVIVG01028174001, GSVIVG01028176001, GSVIVG01028290001, GSVIVG01028314001, GSVIVG01028325001, GSVIVG01028359001, GSVIVG01028360001, GSVIVG01028410001, GSVIVG01028433001,
GSVIVG01028435001, GSVIVG01028438001, GSVIVG01028468001, GSVIVG01028469001, GSVIVG01028487001, GSVIVG01028548001, GSVIVG01028629001, GSVIVG01028677001, GSVIVG01028717001, GSVIVG01028743001, GSVIVG01028757001, GSVIVG01028762001, GSVIVG01029048001, GSVIVG01029073001, GSVIVG01029156001, GSVIVG01029203001, GSVIVG01029341001, GSVIVG01029443001, GSVIVG01029463001, GSVIVG01029485001, GSVIVG01029537001, GSVIVG01029563001, GSVIVG01029758001, GSVIVG01029836001, GSVIVG01029943001,
GSVIVG01029952001, GSVIVG01029963001, GSVIVG01029967001, GSVIVG01030034001, GSVIVG01030037001, GSVIVG01030057001, GSVIVG01030074001, GSVIVG01030178001, GSVIVG01030243001, GSVIVG01030330001, GSVIVG01030416001, GSVIVG01030482001, GSVIVG01030525001, GSVIVG01030534001, GSVIVG01030537001, GSVIVG01030562001, GSVIVG01030575001, GSVIVG01030580001, GSVIVG01030616001, GSVIVG01030668001, GSVIVG01030687001, GSVIVG01030844001, GSVIVG01030857001, GSVIVG01030876001, GSVIVG01030979001,
GSVIVG01030990001, GSVIVG01030992001, GSVIVG01031048001, GSVIVG01031113001, GSVIVG01031118001, GSVIVG01031131001, GSVIVG01031163001, GSVIVG01031341001, GSVIVG01031348001, GSVIVG01031352001, GSVIVG01031419001, GSVIVG01031423001, GSVIVG01031427001, GSVIVG01031464001, GSVIVG01031467001, GSVIVG01031495001, GSVIVG01031500001, GSVIVG01031524001, GSVIVG01031546001, GSVIVG01031656001, GSVIVG01031664001, GSVIVG01031710001, GSVIVG01031725001, GSVIVG01031742001, GSVIVG01031780001,
GSVIVG01031846001, GSVIVG01031899001, GSVIVG01031973001, GSVIVG01031985001, GSVIVG01031993001, GSVIVG01032004001, GSVIVG01032063001, GSVIVG01032102001, GSVIVG01032131001, GSVIVG01032154001, GSVIVG01032155001, GSVIVG01032163001, GSVIVG01032208001, GSVIVG01032213001, GSVIVG01032251001, GSVIVG01032256001, GSVIVG01032263001, GSVIVG01032286001, GSVIVG01032287001, GSVIVG01032327001, GSVIVG01032328001, GSVIVG01032396001, GSVIVG01032402001, GSVIVG01032405001, GSVIVG01032414001,
GSVIVG01032435001, GSVIVG01032440001, GSVIVG01032441001, GSVIVG01032490001, GSVIVG01032511001, GSVIVG01032581001, GSVIVG01032595001, GSVIVG01032631001, GSVIVG01032644001, GSVIVG01032656001, GSVIVG01032724001, GSVIVG01032735001, GSVIVG01032807001, GSVIVG01032842001, GSVIVG01032851001, GSVIVG01032975001, GSVIVG01033036001, GSVIVG01033094001, GSVIVG01033167001, GSVIVG01033195001, GSVIVG01033198001, GSVIVG01033242001, GSVIVG01033255001, GSVIVG01033278001, GSVIVG01033286001,
GSVIVG01033307001, GSVIVG01033315001, GSVIVG01033357001, GSVIVG01033375001, GSVIVG01033412001, GSVIVG01033427001, GSVIVG01033450001, GSVIVG01033499001, GSVIVG01033534001, GSVIVG01033597001, GSVIVG01033598001, GSVIVG01033611001, GSVIVG01033622001, GSVIVG01033703001, GSVIVG01033776001, GSVIVG01033833001, GSVIVG01033884001, GSVIVG01033899001, GSVIVG01033946001, GSVIVG01033961001, GSVIVG01034019001, GSVIVG01034022001, GSVIVG01034055001, GSVIVG01034072001, GSVIVG01034080001,
GSVIVG01034099001, GSVIVG01034129001, GSVIVG01034135001, GSVIVG01034144001, GSVIVG01034172001, GSVIVG01034173001, GSVIVG01034208001, GSVIVG01034217001, GSVIVG01034252001, GSVIVG01034361001, GSVIVG01034366001, GSVIVG01034368001, GSVIVG01034433001, GSVIVG01034486001, GSVIVG01034548001, GSVIVG01034579001, GSVIVG01034628001, GSVIVG01034629001, GSVIVG01034672001, GSVIVG01034681001, GSVIVG01034687001, GSVIVG01034716001, GSVIVG01034734001, GSVIVG01034743001, GSVIVG01034900001,
GSVIVG01034947001, GSVIVG01034957001, GSVIVG01034960001, GSVIVG01034966001, GSVIVG01034990001, GSVIVG01035003001, GSVIVG01035098001, GSVIVG01035121001, GSVIVG01035126001, GSVIVG01035142001, GSVIVG01035151001, GSVIVG01035158001, GSVIVG01035231001, GSVIVG01035288001, GSVIVG01035306001, GSVIVG01035307001, GSVIVG01035322001, GSVIVG01035331001, GSVIVG01035343001, GSVIVG01035364001, GSVIVG01035376001, GSVIVG01035435001, GSVIVG01035442001, GSVIVG01035445001, GSVIVG01035449001,
GSVIVG01035479001, GSVIVG01035501001, GSVIVG01035528001, GSVIVG01035544001, GSVIVG01035548001, GSVIVG01035556001, GSVIVG01035566001, GSVIVG01035608001, GSVIVG01035641001, GSVIVG01035735001, GSVIVG01035747001, GSVIVG01035761001, GSVIVG01035788001, GSVIVG01035925001, GSVIVG01035926001, GSVIVG01035940001, GSVIVG01035970001, GSVIVG01035974001, GSVIVG01035984001, GSVIVG01035993001, GSVIVG01035995001, GSVIVG01036047001, GSVIVG01036062001, GSVIVG01036084001, GSVIVG01036116001,
GSVIVG01036308001, GSVIVG01036337001, GSVIVG01036385001, GSVIVG01036417001, GSVIVG01036442001, GSVIVG01036452001, GSVIVG01036505001, GSVIVG01036513001, GSVIVG01036531001, GSVIVG01036604001, GSVIVG01036696001, GSVIVG01036725001, GSVIVG01036782001, GSVIVG01036850001, GSVIVG01036904001, GSVIVG01036913001, GSVIVG01036950001, GSVIVG01036957001, GSVIVG01036961001, GSVIVG01036981001, GSVIVG01036982001, GSVIVG01037064001, GSVIVG01037065001, GSVIVG01037111001, GSVIVG01037115001,
GSVIVG01037160001, GSVIVG01037231001, GSVIVG01037250001, GSVIVG01037262001, GSVIVG01037400001, GSVIVG01037441001, GSVIVG01037614001, GSVIVG01037653001, GSVIVG01037670001, GSVIVG01037714001, GSVIVG01037750001, GSVIVG01037763001, GSVIVG01037851001, GSVIVG01037882001, GSVIVG01037885001, GSVIVG01037889001, GSVIVG01037890001, GSVIVG01037892001, GSVIVG01038031001, GSVIVG01038037001, GSVIVG01038086001, GSVIVG01038087001, GSVIVG01038093001, GSVIVG01038169001, GSVIVG01038192001,
GSVIVG01038193001, GSVIVG01038290001, GSVIVG01038342001, GSVIVG01038378001, GSVIVG01038420001, GSVIVG01038478001, GSVIVG01038517001, GSVIVG01038522001, GSVIVG01038531001, GSVIVG01038580001, GSVIVG01038647001, GSVIVG01038666001, GSVIVG01038682001, GSVIVG01038710001, GSVIVG01038711001, GSVIVG01038712001, GSVIVG01038760001

Regulon: GSVIVG01010152001 targets
